Protein lipoylation via exogenous pathway in Terribacillus aidingensis

Class: Protein modification. Proteins placed by automatic annotation (unreviewed entries).

Sub-pathway: protein N(6)-(lipoyl)lysine from lipoate
Step 1 of 2: lipoate--protein ligase (EC 6.3.1.20). Genes: SAMN05421503_2349 (A0A285NYQ8)
  L-lysyl-[lipoyl-carrier protein] + (R)-lipoate + ATP = N(6)-[(R)-lipoyl]-L-lysyl-[lipoyl-carrier protein] + AMP + diphosphate + H(+) [RHEA:49288]
